Citrate cycle (TCA cycle) in Sphingomonas hominis
Subsystem of 2741495.3 (emmamglass/ProbioticsAndWomensHealth), a genome-scale metabolic model of Sphingomonas hominis. It holds 12 reactions and 17 genes.
The model file names no subsystems; reactions are grouped by the subsystem or pathway that their identifiers have in BiGG, VMH, KEGG or MetaCyc, so a group may be only a fragment of its pathway.
Gene identifiers with a prefix, such as ppan:ESD82_08030, appear to be sequence matches in KEGG and can belong to other species.

1. Complex_II, EC 1.3.5.1
   Succinate + Q <=> Fumarate + QH2  (cytosol)
   Genes: ppan:ESD82_08030 or caba:SBC2_75270 or smy:BJP26_12805 or snj:A7E77_14545 or stax:MC45_11015 or sphc:CVN68_18155

2. Fumarate Hydratase, EC 4.2.1.2
   L-Malate <=> H2O + Fumarate  (cytosol)
   Genes: ccv:CCV52592_0433 or smy:BJP26_12020 or sphf:DM480_10300

3. Succinate Thiokinase, EC 6.2.1.5
   ATP + CoA + Succinate <=> ADP + Phosphate + Succinyl-CoA  (cytosol)
   Genes: sphf:DM480_06195 or sphc:CVN68_18085

4. 2-oxoacid dehydrogenase family protein, EC 2.3.1.61
   Succinyl-CoA + Dihydrolipoamide-E <=> S-Succinyldihydrolipoamide-E + CoA  (cytosol)
   Genes: spau:DRN02_016260

5. 2-oxoglutarate dehydrogenase E1 component, putative / oxoglutarate decarboxylase, putative / alpha-ketoglutaric dehydrogenase, putative, EC 1.2.4.2
   3-Carboxy-1-hydroxypropyl-ThPP + Enzyme N6-(lipoyl)lysine <=> TPP + S-Succinyldihydrolipoamide-E  (cytosol)
   Genes: splk:AV944_16205

6. 2-Oxoglutarate Dehydrogenase E1 Component, Putative / Oxoglutarate Decarboxylase, Putative / Alpha-Ketoglutaric Dehydrogenase, Putative, EC 1.2.4.2
   2-Oxoglutarate + TPP + H+ => 3-Carboxy-1-hydroxypropyl-ThPP + CO2  (cytosol)
   Genes: splk:AV944_16205

7. Malate Dehydrogenase (Nad), EC 1.1.1.299, 1.1.1.37
   NAD + L-Malate <=> NADH + Oxaloacetate + H+  (cytosol)
   Genes: sphf:DM480_11210

8. Citrate Synthase, EC 2.3.3.1, 2.3.3.16, 2.3.3.3
   H2O + Acetyl-CoA + Oxaloacetate => CoA + H+ + Citrate  (cytosol)
   Genes: sphf:DM480_15630

9. Aconitate Hydratase, EC 4.2.1.3, 4.2.1.4
   Citrate <=> H2O + cis-Aconitate  (cytosol)
   Genes: stax:MC45_05855

10. Aconitate Hydratase, Cytoplasmic, Putative / Citrate Hydro-Lyase/Aconitase, Putative, EC 4.2.1.3
   cis-Aconitate + H2O <=> Isocitrate  (cytosol)
   Genes: stax:MC45_05855

11. Isocitrate:Nadp+ Oxidoreductase, EC 1.1.1.42
   Isocitrate + NADP <=> NADPH + H+ + Oxalosuccinate  (cytosol)
   Genes: snj:A7E77_15765

12. IDH (ambiguous), EC 1.1.1.42, 4.1.1.-
   Oxalosuccinate + H+ => CO2 + 2-Oxoglutarate  (cytosol)
   Genes: snj:A7E77_15765

Genes: ppan:ESD82_08030, caba:SBC2_75270, smy:BJP26_12805, snj:A7E77_14545, stax:MC45_11015, sphc:CVN68_18155, snj:A7E77_15765, spau:DRN02_016260, sphf:DM480_06195, sphc:CVN68_18085, stax:MC45_05855, ccv:CCV52592_0433, smy:BJP26_12020, sphf:DM480_10300, splk:AV944_16205, sphf:DM480_11210, sphf:DM480_15630